A KEGG organism pathway
Organism: Oreochromis aureus (blue tilapia) (Eukaryotes > Animals > Fishes > other Teleostei)
Derived from the reference map by orthology, which does not show that the pathway is active here.

[Interactions and regulation (reference wiring, genes placed by orthology)]
- egfra group (egfra, 116309666 [EGFR], 116331432 [EGFR], 120434466 [EGFR]) activates shc1.
- shc1 activates sos2/116317609 [SOS].
- sos2/116317609 [SOS] activates kras/zgc:55558.
- kras/zgc:55558 activates braf.
- braf binds ywhaba group (ywhaba, 116322536 [YWHAB_Q_Z], 116324798 [YWHAB_Q_Z], 116328653 [YWHAB_Q_Z], 116334714 [YWHAB_Q_Z]).
- braf phosphorylates map2k1.
- map2k1 phosphorylates mapk3/mapk1.
- mapk3/mapk1 inhibits cicb/cica, 116312311 [GRO]/116324021 [GRO] and etv6/etv7 by phosphorylation.
- mapk3/mapk1 phosphorylates ets1/116331556 [ETS1].
- ets1/116331556 [ETS1] induces expression of prox1a/prox3/116310715 [PROX1].
- 116312311 [GRO]/116324021 [GRO] represses expression of nr2e1.
- cicb/cica represses expression of nr2e1.
- etv6/etv7 represses expression of prox1a/prox3/116310715 [PROX1].
- 116317445 [RASA1] inhibits kras/zgc:55558.
- ptpn11a/ptpn11b activates grb2b/116314310 [GRB2].
- grb2b/116314310 [GRB2] activates sos2/116317609 [SOS].
- spry2 inhibits grb2b/116314310 [GRB2].
- spry2 activates rasa3.
- rasa3 inhibits kras/zgc:55558.
- ppp2cab/116321343 [PPP2C]/116329188 [PPP2C] dephosphorylates ksr2 and braf.
- ksr2 binds ywhaba group.
- cnksr2a/si:ch211-26b3.4/116330269 [CNKSR2] activates braf.
- cnksr2a/si:ch211-26b3.4/116330269 [CNKSR2] binds samd10a group (samd10a, samd12, samd10b, 116309415 [SAMD10_12]).
- ipo7 activates mapk3/mapk1.
- xpo1b/xpo1a inhibits etv6/etv7.
- siah1 binds tbl1x/tbl1xr1b/116309943 [TBL1].
- siah1 activates ube2d4 group (ube2d4, ube2d1b, ube2d2, 116318044 [UBE2D], 116322241 [UBE2D], 116329669 [UBE2D]).
- frk phosphorylates dok2.
- src/116319432 [SRC] phosphorylates dok2.
- tec phosphorylates dok2.
- rreb1a inhibits jun/june/116314808 [JUN].
- jun/june/116314808 [JUN] induces expression of bmp4, pfn1/pfn2b/116320421 [PFN] and dusp10.
- dusp10 inhibits mapk8a group (mapk8a, mapk8b, mapk9, mapk10) by dephosphorylation.
- mapk8a group phosphorylates jun/june/116314808 [JUN].
- mapk8a group inhibits etv6/etv7 by phosphorylation.
- etv6/etv7 represses expression of bmp4, pfn1/pfn2b/116320421 [PFN] and dusp10.
- rac1a group (rac1a, 116313043 [RAC1], 116313044 [RAC1], 116313045 [RAC1], 116313046 [RAC1]) activates tnika/tnikb and map3k9.
- tnika/tnikb phosphorylates map3k9 and map3k7/116330303 [MAP3K7].
- tnika/tnikb binds traf6.
- traf6 binds map3k7/116330303 [MAP3K7].
- map3k7/116330303 [MAP3K7] phosphorylates map2k7 and map2k4a/map2k4b.
- map2k4a/map2k4b phosphorylates mapk8a group.
- map2k7 phosphorylates mapk8a group.
- map3k9 phosphorylates map2k7.
- ppm1ba/ppm1bb inhibits map3k9 and map3k7/116330303 [MAP3K7] by dephosphorylation.
- strn4 group (strn4, strn, strn3, 116318533 [STRN1_3_4]) binds mapk8a group, map2k7 and jun/june/116314808 [JUN].
- cyld3 group (cyld3, cyld2, cyld, cyldl) activates traf6.
- tab2 binds traf6 and map3k7/116330303 [MAP3K7].
- bmp4 activates bmpr1ba/bmpr1bb.
- bmpr1ba/bmpr1bb acts indirectly on mapk14a group (mapk14a, mapk12a, mapk13, mapk11, mapk12b, mapk14b, zgc:171775).
- mapk14a group phosphorylates atf2 and mef2aa.
- mapk14a group indirectly induces expression of tbx2b/116313100 [TBX2].
- atf2 induces expression of duox.
- mef2aa induces expression of sod2.

[Genes]
- ets1 (116323288): protein C-ets-1 isoform X1 [K02678]
- 116331556: ETS1-related protein isoform X1 [K02678]
- 116317609: son of sevenless homolog 1 [K03099]
- sos2 (116318064): son of sevenless homolog 2 [K03099]
- traf6 (116329465): TNF receptor-associated factor 6 [K03175; EC 2.3.2.27]
- etv6 (116323191): ETS translocation variant 6/7 [K03211]
- etv7 (116330799): ETS translocation variant 6/7 [K03211]
- 116317445: Ras GTPase-activating protein 1 [K04352]
- 116309666: melanoma receptor tyrosine-protein kinase-like [K04361; EC 2.7.10.1]
- egfra (116316230): epidermal growth factor receptor [K04361; EC 2.7.10.1]
- 116331432: epidermal growth factor receptor-like isoform X1 [K04361; EC 2.7.10.1]
- 120434466: epidermal growth factor receptor-like [K04361; EC 2.7.10.1]
- 116314310: growth factor receptor-bound protein 2 [K04364]
- grb2b (116327142): growth factor receptor-bound protein 2 [K04364]
- braf (116309641): serine/threonine-protein kinase B-raf isoform X2 [K04365; EC 2.7.11.1]
- map2k1 (116326184): dual specificity mitogen-activated protein kinase kinase 1 [K04368; EC 2.7.12.2]
- mapk3 (116314562): mitogen-activated protein kinase 3 [K04371; EC 2.7.11.24]
- mapk1 (116333371): mitogen-activated protein kinase 1 [K04371; EC 2.7.11.24]
- ppp2cab (116315823): serine/threonine-protein phosphatase 2A catalytic subunit alpha isoform [K04382; EC 3.1.3.16]
- 116321343: serine/threonine-protein phosphatase 2A catalytic subunit beta isoform [K04382; EC 3.1.3.16]
- 116329188: serine/threonine-protein phosphatase 2A catalytic subunit alpha isoform-like [K04382; EC 3.1.3.16]
- 116313043: ras-related C3 botulinum toxin substrate 1-like [K04392]
- 116313044: ras-related C3 botulinum toxin substrate 1-like isoform X1 [K04392]
- 116313045: ras-related C3 botulinum toxin substrate 1-like [K04392]
- 116313046: ras-related C3 botulinum toxin substrate 1-like [K04392]
- rac1a (116320129): ras-related C3 botulinum toxin substrate 1 [K04392]
- tab2 (116316818): TAK1-binding protein 2 [K04404]
- map3k9 (116315187): mitogen-activated protein kinase kinase kinase 9 [K04417; EC 2.7.11.25]
- map3k5 (116311419): mitogen-activated protein kinase kinase kinase 5 [K04426; EC 2.7.11.25]
- si:ch211-1i11.3 (116320920): mitogen-activated protein kinase kinase kinase 5 [K04426; EC 2.7.11.25]
- map3k7 (116321722): mitogen-activated protein kinase kinase kinase 7 isoform X1 [K04427; EC 2.7.11.25]
- 116330303: mitogen-activated protein kinase kinase kinase 7-like [K04427; EC 2.7.11.25]
- map3k4 (116322740): mitogen-activated protein kinase kinase kinase 4 isoform X1 [K04428; EC 2.7.11.25]
- map2k4a (116314247): dual specificity mitogen-activated protein kinase kinase 4a isoform X1 [K04430; EC 2.7.12.2]
- map2k4b (116330889): dual specificity mitogen-activated protein kinase kinase 4b isoform X1 [K04430; EC 2.7.12.2]
- map2k7 (116310902): dual specificity mitogen-activated protein kinase kinase 7 isoform X1 [K04431; EC 2.7.12.2]
- mapk8a (116319638): mitogen-activated protein kinase 8 isoform X1 [K04440; EC 2.7.11.24]
- mapk8b (116327319): mitogen-activated protein kinase 8 isoform X3 [K04440; EC 2.7.11.24]
- mapk9 (116329107): mitogen-activated protein kinase 9 isoform X1 [K04440; EC 2.7.11.24]
- mapk10 (116331794): mitogen-activated protein kinase 10 isoform X2 [K04440; EC 2.7.11.24]
- mapk14a (116309701): mitogen-activated protein kinase 14A isoform X1 [K04441; EC 2.7.11.24]
- mapk12a (116312555): mitogen-activated protein kinase 12 [K04441; EC 2.7.11.24]
- zgc:171775 (116315613): STKc_p38 domain-containing protein [K04441; EC 2.7.11.24]
- mapk13 (116317384): mitogen-activated protein kinase 13 [K04441; EC 2.7.11.24]
- mapk11 (116323199): mitogen-activated protein kinase 11 [K04441; EC 2.7.11.24]
- mapk12b (116323203): mitogen-activated protein kinase 12b [K04441; EC 2.7.11.24]
- mapk14b (116326502): mitogen-activated protein kinase 14B isoform X1 [K04441; EC 2.7.11.24]
- 116314808: transcription factor AP-1 [K04448]
- jun (116331225): transcription factor AP-1 [K04448]
- june (116334108): transcription factor AP-1 [K04448]
- atf2 (116322969): cyclic AMP-dependent transcription factor ATF-2 [K04450]
- ppm1ba (116325723): protein phosphatase 1B [K04461; EC 3.1.3.16]
- ppm1bb (116328789): protein phosphatase 1bb isoform X1 [K04461; EC 3.1.3.16]
- 116312311: transducin-like enhancer protein 4 isoform X1 [K04497]
- 116324021: transducin-like enhancer protein 3-B isoform X1 [K04497]
- siah1 (116317807): E3 ubiquitin-protein ligase Siah1 isoform X2 [K04506; EC 2.3.2.27]
- 116309943: F-box-like/WD repeat-containing protein TBL1XR1 [K04508]
- tbl1x (116319297): F-box-like/WD repeat-containing protein TBL1X [K04508]
- tbl1xr1b (116320419): F-box-like/WD repeat-containing protein TBL1XR1b [K04508]
- sod2 (116310772): superoxide dismutase [Mn], mitochondrial [K04564; EC 1.15.1.1]
- bmp4 (116326100): bone morphogenetic protein 4 [K04662]
- 116319432: proto-oncogene tyrosine-protein kinase Src-like isoform X1 [K05704; EC 2.7.10.2]
- src (116321992): proto-oncogene tyrosine-protein kinase Src [K05704; EC 2.7.10.2]
- 116320421: profilin-2-like isoform X1 [K05759]
- pfn1 (116329658): profilin-1 [K05759]
- pfn2b (116334667): profilin-2-like isoform X1 [K05759]
- shc1 (116315698): SHC-transforming protein 1 [K06279]
- ube2d4 (116314123): ubiquitin-conjugating enzyme E2 D4 [K06689; EC 2.3.2.23]
- 116318044: ubiquitin-conjugating enzyme E2 D2-like [K06689; EC 2.3.2.23]
- ube2d1b (116319996): ubiquitin-conjugating enzyme E2 D1b [K06689; EC 2.3.2.23]
- 116322241: ubiquitin-conjugating enzyme E2 D4-like [K06689; EC 2.3.2.23]
- ube2d2 (116329389): ubiquitin-conjugating enzyme E2 D2 [K06689; EC 2.3.2.23]
- 116329669: ubiquitin-conjugating enzyme E2 2-like isoform X1 [K06689; EC 2.3.2.23]
- ptpn11a (116313166): tyrosine-protein phosphatase non-receptor type 11 isoform X1 [K07293; EC 3.1.3.48]
- ptpn11b (116317376): tyrosine-protein phosphatase non-receptor type 11b isoform X1 [K07293; EC 3.1.3.48]
- tec (116319347): tyrosine-protein kinase Tec [K07364; EC 2.7.10.2]
- zgc:55558 (116314581): zgc:55558 [K07827]
- kras (116335507): GTPase KRas isoform X3 [K07827]
- nr2e1 (116310680): nuclear receptor subfamily 2 group E member 1 [K08545]
- cyld3 (116310301): ubiquitin carboxyl-terminal hydrolase CYLD [K08601; EC 3.4.19.12]
- cyld2 (116314893): ubiquitin carboxyl-terminal hydrolase CYLD [K08601; EC 3.4.19.12]
- cyld (116325530): ubiquitin carboxyl-terminal hydrolase CYLD isoform X1 [K08601; EC 3.4.19.12]
- cyldl (116329375): ubiquitin carboxyl-terminal hydrolase CYLD [K08601; EC 3.4.19.12]
- tnika (116318045): TRAF2 and NCK interacting kinase a [K08840; EC 2.7.11.1]
- tnikb (116329350): TRAF2 and NCK interacting kinase b isoform X2 [K08840; EC 2.7.11.1]
- frk (116327667): tyrosine-protein kinase SRK2 [K08892; EC 2.7.10.2]
- mef2aa (116313502): MADS-box transcription enhancer factor 2A [K09260]
- tbx2b (116311448): T-box protein 2 [K10176]
- 116313100: T-box protein 2 [K10176]
- rasa3 (116312227): Ras GTPase-activating protein 3 [K12380]
- duox (116326693): dual oxidase 1 [K13411; EC 1.6.3.1, 1.11.1.-]
- bmpr1ba (116311877): bone morphogenetic protein receptor type-1B isoform X1 [K13578; EC 2.7.11.30]
- bmpr1bb (116322454): bone morphogenetic protein receptor, type IBb [K13578; EC 2.7.11.30]
- xpo1b (116321309): exportin-1 isoform X1 [K14290]
- xpo1a (116321471): exportin-1 [K14290]
- ywhaba (116313135): 14-3-3 protein beta/alpha-A [K16197]
- 116322536: 14-3-3 protein beta/alpha-A-like [K16197]
- 116324798: 14-3-3 protein beta/alpha-like [K16197]
- 116328653: 14-3-3 protein zeta/delta-like [K16197]
- 116334714: 14-3-3 protein beta/alpha-1-like [K16197]
- spry2 (116321517): protein sprouty homolog 2 [K17383]
- cnksr2a (116324459): connector enhancer of kinase suppressor of Ras 2 [K17536]
- si:ch211-26b3.4 (116329431): connector enhancer of kinase suppressor of Ras 2 [K17536]
- 116330269: connector enhancer of kinase suppressor of Ras 2 [K17536]
- strn4 (116314732): striatin 1/3/4 [K17608]
- strn (116316251): striatin 1/3/4 [K17608]
- 116318533: striatin 1/3/4 [K17608]
- strn3 (116325044): striatin 1/3/4 [K17608]
- ksr2 (116325571): kinase suppressor of Ras 2 isoform X1 [K18529; EC 2.7.11.1]
- rreb1a (116335716): ras-responsive element-binding protein 1 [K20210]
- 116310715: prospero homeobox 1 [K20211]
- prox1a (116312244): prospero homeobox 1 [K20211]
- prox3 (116317884): prospero homeobox 1 [K20211]
- dusp10 (116312718): dual specificity protein phosphatase 10 [K20216; EC 3.1.3.16, 3.1.3.48]
- ipo7 (116317222): importin-7 [K20223]
- cicb (116323869): capicua transcriptional repressor [K20225]
- cica (116331946): capicua transcriptional repressor [K20225]
- dok2 (116327423): docking protein 2 [K20234]
- 116309415: sterile alpha motif domain-containing protein 10/12 [K28209]
- samd10a (116317216): sterile alpha motif domain-containing protein 10/12 [K28209]
- samd12 (116318903): sterile alpha motif domain-containing protein 10/12 [K28209]
- samd10b (116324778): sterile alpha motif domain-containing protein 10/12 [K28209]

Name of this pathway: MAPK signaling pathway - fly - Oreochromis aureus (blue tilapia)
KEGG pathway oau04013
Class: Environmental Information Processing > Signal transduction
